Organism: Nonomuraea solani. Proteins placed by automatic annotation (unreviewed entries).

Sub-pathway: L-glutamate from L-proline
Step 1 of 2: proline dehydrogenase (EC 1.5.5.2). Genes: SAMN05444920_10567 (A0A1H6DB20)
  L-proline + a quinone = (S)-1-pyrroline-5-carboxylate + a quinol + H(+) [RHEA:23784]
Step 2 of 2: L-glutamate gamma-semialdehyde dehydrogenase (EC 1.2.1.88). Genes: SAMN05444920_10568 (A0A1H6DBV1)
  L-glutamate 5-semialdehyde + NAD(+) + H2O = L-glutamate + NADH + 2 H(+) [RHEA:30235]

Pathway: L-proline degradation into L-glutamate (amino-acid degradation) in Nonomuraea solani.
